Regulon: Solyc02g090400.2 targets
Species: Solanum lycopersicum
Database: PlantRegMap
Method: promoter motif matches that lie in conserved elements or pass the FunTFBS conservation filter

Targets with a functional binding site (FunTFBS) (13):
Solyc11g012930.1, Solyc11g071520.1, Solyc02g069630.2, Solyc05g015610.2, Solyc03g019830.2, Solyc04g054290.1, Solyc03g123750.2, Solyc00g069880.2, Solyc05g014290.2, Solyc06g061050.2, Solyc08g008000.1, Solyc02g079810.1, Solyc11g068760.1

Targets with a motif in a conserved element (111):
Solyc12g098960.1 Solyc06g075570.1 Solyc04g078950.1 Solyc03g112760.2 Solyc12g088380.1 Solyc02g082270.2 Solyc05g018500.2 Solyc02g088210.2 Solyc01g091200.2 Solyc10g061860.1 Solyc01g057670.1 Solyc12g096290.1 Solyc11g006540.1 Solyc04g025520.1 Solyc05g008710.1 Solyc10g044980.1 Solyc12g044840.1 Solyc04g078960.1 Solyc10g086680.1 Solyc08g080520.2 Solyc05g009220.2 Solyc04g056700.1 Solyc08g061590.2 Solyc02g083690.2 Solyc01g014450.1
Solyc01g096860.1 Solyc11g056240.1 Solyc08g080320.2 Solyc01g007420.2 Solyc02g077660.2 Solyc04g080450.1 Solyc09g015610.1 Solyc11g069790.1 Solyc11g042950.1 Solyc02g081110.1 Solyc07g066290.2 Solyc03g063040.2 Solyc06g065450.2 Solyc02g080580.1 Solyc08g075920.2 Solyc11g017130.1 Solyc12g044340.1 Solyc11g040120.1 Solyc04g082480.2 Solyc06g076540.1 Ls Solyc07g053910.2 Solyc00g009060.2 Solyc07g045210.1 Solyc05g055320.2
Solyc01g106490.1 Solyc12g062640.1 Solyc09g018670.2 Solyc12g013520.1 Solyc04g074720.2 Solyc08g083400.2 Solyc04g071360.2 Solyc11g062230.1 Solyc10g074470.1 Solyc04g039840.1 ARF16A Solyc07g021240.1 Solyc07g006300.2 Solyc09g015430.2 Solyc10g086630.1 Solyc04g049950.1 LRP Solyc11g005610.1 Solyc01g006590.1 Solyc01g092950.2 Solyc04g082940.2 Solyc10g081710.1 Solyc07g053620.2 Solyc06g071770.2 Solyc03g117350.1
Solyc01g058220.1 Solyc08g076650.2 Solyc05g014030.2 Solyc04g079760.2 Solyc11g069470.1 Solyc06g060360.2 Solyc02g083760.2 CKX4 Solyc11g011500.1 Solyc07g045290.2 Solyc03g083240.2 Solyc07g055280.2 Solyc10g017640.1 Solyc11g011970.1 Solyc01g098480.1 tbn1 Solyc07g041640.2 Solyc08g062990.1 Solyc07g045180.2 Solyc06g008830.1 Solyc08g066770.2 Solyc03g120160.1 Solyc12g006290.1 Solyc07g062600.2 Solyc02g089310.1
Solyc11g056340.1 Solyc01g007600.2 Solyc10g080960.1 Solyc04g074290.2 Solyc07g021280.1 Solyc12g036390.1 Solyc01g099080.2 Solyc02g080790.2 Solyc11g006370.1 Solyc10g050080.1 Solyc02g067680.1
